Protein homeostasis > ubiquitin-proteasome system > ubiquitin-fold protein conjugation > ubiquitin conjugation (ubiquitylation) > ubiquitin-conjugating E2 protein (UBC)
Schrenkiella parvula, MapMan bin assignment (PLAZA 5.0)

Identifier: 19.2.2.1.3
Parent bin: Protein homeostasis > ubiquitin-proteasome system > ubiquitin-fold protein conjugation > ubiquitin conjugation (ubiquitylation)

Genes assigned to this bin (17):
- Sp1g12770
- Sp1g15030
- Sp1g15410
- Sp1g33870
- Sp2g07750
- Sp2g13870
- Sp3g15220
- Sp4g28090
- Sp5g24910
- Sp5g30590
- Sp5g33880
- Sp6g13010
- Sp6g37750
- Sp7g00600
- Sp7g14760
- Sp7g34070
- SpUn0010_0080
